DPYSL3
Organism: Homo sapiens
Evidence: text mining, prediction, high-throughput screens or automatic expansion of pathway diagrams; not curated as such by hand
Identifier: Q14195
Protein name: Dihydropyrimidinase-related protein 3

Text-mined or predicted regulation:
- Transcription factors without a cited paper, each regulates transcription of DPYSL3: ATF2, EOMES, FOXO1, KLF4, MEF2A, NANOG, PBX3, POU4F2, POU5F1, RARA, SNAPC4, TCF7, TP73, TWIST1 [ReMap, DoRothEA confidence D]; CTCF [HOCOMOCO, JASPAR, PAZAR, DoRothEA confidence C]; EGR1, PRDM14, STAT1, TAL1 [PAZAR, DoRothEA confidence D]; FOS, JUN [ENCODE-distal]; GATA2 [ENCODE-distal, PAZAR, DoRothEA confidence D]; MEF2C, MEIS1 [ARACNe-GTEx, ReMap, DoRothEA confidence C]; MYC [RegNetwork, TRED, DoRothEA confidence D]; RAD21 [ENCODE-proximal]